GMP biosynthesis in Massilia aurea

Class: Purine metabolism. Proteins placed by automatic annotation (unreviewed entries).

Sub-pathway: GMP from XMP (L-Gln route)
Step 1 of 1: GMP synthase (glutamine-hydrolyzing) (EC 6.3.5.2). Genes: guaA (NM04_10605, A0A422QLG4), guaA (HD842_001583, A0A7W9WZ73)
  XMP + L-glutamine + ATP + H2O = GMP + L-glutamate + AMP + diphosphate + 2 H(+) [RHEA:11680]
